Glutathione metabolism - Aquihabitans daechungensis
KEGG pathway adae00480
Organism: Aquihabitans daechungensis (Prokaryotes > Bacteria > Actinomycetota > Aquihabitans)
Projected from a reference pathway through KEGG orthologs, so not all of it need apply to this organism.
Only part of this genome's gene assignments is listed here.
Class: Metabolism > Metabolism of other amino acids

[Reactions]
  Glutathione => Glutathione disulfide. Hydrogen peroxide + 2 Glutathione <=> Glutathione disulfide + 2 H2O (R00274, EC 1.11.1.9). Catalysed by glutathione peroxidase: ACE2AJ_13830.
  NADP+ => NADPH. 6-Phospho-D-gluconate + NADP+ <=> D-Ribulose 5-phosphate + CO2 + NADPH + H+ (R01528, EC 1.1.1.44). Catalysed by 6-phosphogluconate dehydrogenase: gnd (ACE2AJ_08720).
  NADP+ => NADPH. beta-D-Glucose 6-phosphate + NADP+ <=> D-Glucono-1,5-lactone 6-phosphate + NADPH + H+ (R02736, EC 1.1.1.363, 1.1.1.49). Catalysed by glucose-6-phosphate 1-dehydrogenase: zwf (ACE2AJ_08715).
